Organism: Sus scrofa

Inferred computationally, by protein orthology, from the curated human pathway; names of forms and residue numbers follow that pathway's proteins.

Steps, following the curated links (steps without a link are placed after those that make their inputs):

Step 1. KAT2B,EP300 acetylate FOXO3 under oxidative stress
Reaction: FOXO3 + 5 Ac-CoA → Ac-K242,K259,K271,K290,K569-FOXO3 + 5 CoA
Compartment: nucleoplasm
Enzyme or catalyst: PCAF,(p300), protein-lysine-acetyltransferase activity (EC 2.3.1.48)
Activated by: ROS
Where:
  Ac-CoA = acetyl-CoA(4-)
  Ac-K242,K259,K271,K290,K569-FOXO3: with N6-acetyl-L-lysine at 242, N6-acetyl-L-lysine at 259, N6-acetyl-L-lysine at 271, N6-acetyl-L-lysine at 290, N6-acetyl-L-lysine at 569
  CoA = coenzyme A(4-)
  PCAF,(p300) = any of KAT2B, EP300
  ROS = reactive oxygen species
References, PMID: 14976264
Leads to: step 2

Step 2. SIRT1,SIRT3 deacetylate FOXO3
Reaction: Ac-K242,K259,K271,K290,K569-FOXO3 + 5 NAD → 5 2'-O-acetyl-ADP-ribose + 5 NAM + FOXO3
Compartment: nucleoplasm
Enzyme or catalyst: SIRT1,SIRT3, NAD-dependent protein lysine deacetylase activity (EC 2.3.1.286)
Where:
  2'-O-acetyl-ADP-ribose = 2''-O-acetyl-ADP-D-ribose(2-)
  NAM = nicotinamide
  SIRT1,SIRT3 = any of SIRT1, SIRT3
References, PMID: 20129246, 14976264, 23665396

Step 3. CREBBP binds FOXO1
Reaction: CREBBP + FOXO1 → FOXO1:CREBBP
Compartment: nucleoplasm
Where:
  FOXO1:CREBBP = complex of CREBBP, FOXO1
References, PMID: 15220471

Genes (7): CREBBP, EP300, FOXO1, FOXO3, KAT2B, SIRT1, SIRT3

Name of the pathway: Regulation of FOXO transcriptional activity by acetylation
Reactome R-SSC-9617629

Parent pathway: FOXO-mediated transcription

References, PMID: 19648934, 20129246, 14980222, 15788402, 16006743, 15220471, 14976264, 22094330, 23665396